# Zpz_sc00686.1.g00070.1.sm.mk targets (part 3 of 15)

Organism: Zoysia pacifica
Source: PlantRegMap

Genes with the motif in their promoter, continued:
Zpz_sc02477.1.g00090.1.am.mk, Zpz_sc01222.1.g00050.1.am.mk, Zpz_sc00232.1.g00140.1.sm.mk, Zpz_sc00268.1.g00200.1.sm.mk, Zpz_sc01397.1.g00010.1.am.mk, Zpz_sc03510.1.g00030.1.am.mk, Zpz_sc00160.1.g00460.1.es.mkhc, Zpz_sc00523.1.g00170.1.sm.mkhc, Zpz_sc00216.1.g00020.1.am.mk, Zpz_sc05170.1.g00020.1.am.mk, Zpz_sc00560.1.g00090.1.sm.mk, Zpz_sc00168.1.g00280.1.sm.mk, Zpz_sc03358.1.g00060.1.sm.mk, Zpz_sc02560.1.g00080.1.sm.mkhc, Zpz_sc00530.1.g00270.1.am.mkhc, Zpz_sc00655.1.g00260.1.am.mk, Zpz_sc00373.1.g00260.1.sm.mk, Zpz_sc01449.1.g00030.1.sm.mkhc, Zpz_sc01669.1.g00020.1.am.mk, Zpz_sc00831.1.g00170.1.sm.mk, Zpz_sc04024.1.g00030.1.sm.mkhc, Zpz_sc00163.1.g00110.1.am.mk, Zpz_sc00151.1.g00180.1.am.mk, Zpz_sc02118.1.g00170.1.sm.mkhc, Zpz_sc00766.1.g00150.1.am.mkhc,
Zpz_sc02144.1.g00150.1.am.mk, Zpz_sc01842.1.g00080.1.sm.mk, Zpz_sc00017.1.g01210.1.am.mk, Zpz_sc01294.1.g00190.1.am.mk, Zpz_sc02405.1.g00150.1.sm.mk, Zpz_sc00172.1.g00590.1.sm.mkhc, Zpz_sc00382.1.g00280.1.sm.mkhc, Zpz_sc00121.1.g00240.1.sm.mk, Zpz_sc00079.1.g00610.1.sm.mk, Zpz_sc00298.1.g00160.1.sm.mkhc, Zpz_sc01038.1.g00080.1.sm.mk, Zpz_sc04277.1.g00020.1.am.mkhc, Zpz_sc00341.1.g00300.1.sm.mk, Zpz_sc00096.1.g00230.1.am.mkhc, Zpz_sc00108.1.g00620.1.am.mk, Zpz_sc00902.1.g00060.1.am.mk, Zpz_sc02256.1.g00140.1.sm.mkhc, Zpz_sc01895.1.g00110.1.am.mk, Zpz_sc00278.1.g00200.1.sm.mkhc, Zpz_sc00039.1.g00780.1.sm.mkhc, Zpz_sc00017.1.g00100.1.sm.mk, Zpz_sc00092.1.g00030.1.am.mk, Zpz_sc01260.1.g00010.1.am.mk, Zpz_sc00039.1.g00240.1.am.mk, Zpz_sc01745.1.g00160.1.sm.mkhc,
Zpz_sc02242.1.g00020.1.sm.mkhc, Zpz_sc00537.1.g00040.1.sm.mk, Zpz_sc03897.1.g00080.1.sm.mk, Zpz_sc00687.1.g00350.1.sm.mkhc, Zpz_sc01511.1.g00150.1.sm.mkhc, Zpz_sc00209.1.g00240.1.sm.mk, Zpz_sc00991.1.g00140.1.sm.mkhc, Zpz_sc01597.1.g00020.1.sm.mk, Zpz_sc01804.1.g00040.1.sm.mkhc, Zpz_sc00227.1.g00240.1.sm.mkhc, Zpz_sc01268.1.g00060.1.sm.mk, Zpz_sc02081.1.g00010.1.sm.mk, Zpz_sc00420.1.g00050.1.am.mk, Zpz_sc00716.1.g00030.1.am.mkhc, Zpz_sc02969.1.g00040.1.am.mk, Zpz_sc02493.1.g00040.1.am.mk, Zpz_sc00858.1.g00180.1.am.mkhc, Zpz_sc00005.1.g00060.1.am.mk, Zpz_sc02156.1.g00070.1.am.mk, Zpz_sc02020.1.g00040.1.am.mk, Zpz_sc00315.1.g00330.1.sm.mkhc, Zpz_sc00277.1.g00340.1.sm.mkhc, Zpz_sc00398.1.g00350.1.sm.mkhc, Zpz_sc05334.1.g00010.1.sm.mk, Zpz_sc00764.1.g00040.1.sm.mkhc,
Zpz_sc00466.1.g00070.1.am.mk, Zpz_sc01122.1.g00120.1.am.mk, Zpz_sc00526.1.g00240.1.am.mk, Zpz_sc01733.1.g00120.1.sm.mkhc, Zpz_sc00358.1.g00220.1.sm.mkhc, Zpz_sc00418.1.g00190.1.sm.mkhc, Zpz_sc00584.1.g00050.1.sm.mkhc, Zpz_sc01843.1.g00080.1.am.mk, Zpz_sc00947.1.g00200.1.sm.mk, Zpz_sc01948.1.g00130.1.am.mkhc, Zpz_sc00423.1.g00080.1.sm.mk, Zpz_sc02037.1.g00010.1.sm.mk, Zpz_sc03688.1.g00040.1.am.mk, Zpz_sc00760.1.g00160.1.sm.mk, Zpz_sc00155.1.g00570.1.sm.mk, Zpz_sc04873.1.g00040.1.sm.mk, Zpz_sc00004.1.g01350.1.am.mk, Zpz_sc00908.1.g00170.1.sm.mk, Zpz_sc00036.1.g00110.1.am.mk, Zpz_sc00057.1.g00450.1.am.mkhc, Zpz_sc01476.1.g00140.1.am.mk, Zpz_sc05190.1.g00020.1.am.mk, Zpz_sc00318.1.g00180.1.sm.mkhc, Zpz_sc00405.1.g00230.1.am.mk, Zpz_sc01096.1.g00100.1.sm.mk,
Zpz_sc02679.1.g00090.1.am.mk, Zpz_sc02186.1.g00040.1.sm.mkhc, Zpz_sc06217.1.g00020.1.am.mk, Zpz_sc00187.1.g00560.1.sm.mk, Zpz_sc00268.1.g00270.1.sm.mkhc, Zpz_sc01555.1.g00130.1.sm.mk, Zpz_sc01838.1.g00060.1.am.mkhc, Zpz_sc00460.1.g00250.1.am.mk, Zpz_sc00107.1.g00440.1.sm.mkhc, Zpz_sc00174.1.g00620.1.sm.mkhc, Zpz_sc00443.1.g00350.1.am.mk, Zpz_sc00103.1.g00650.1.am.mkhc, Zpz_sc07072.1.g00020.1.sm.mkhc, Zpz_sc07520.1.g00010.1.am.mk, Zpz_sc00028.1.g00400.1.sm.mk, Zpz_sc00346.1.g00410.1.sm.mk, Zpz_sc02434.1.g00020.1.sm.mk, Zpz_sc00919.1.g00020.1.am.mk, Zpz_sc00006.1.g00300.1.am.mkhc, Zpz_sc01759.1.g00010.1.sm.mkhc, Zpz_sc02920.1.g00040.1.am.mk, Zpz_sc01397.1.g00120.1.sm.mkhc, Zpz_sc03014.1.g00010.1.am.mk, Zpz_sc02359.1.g00010.1.sm.mk, Zpz_sc05511.1.g00010.1.sm.mk,
Zpz_sc03448.1.g00080.1.sm.mk, Zpz_sc01267.1.g00020.1.am.mkhc, Zpz_sc01746.1.g00080.1.sm.mk, Zpz_sc01699.1.g00080.1.sm.mkhc, Zpz_sc00700.1.g00200.1.sm.mkhc, Zpz_sc00887.1.g00150.1.am.mk, Zpz_sc00449.1.g00010.1.am.mk, Zpz_sc02211.1.g00020.1.am.mk, Zpz_sc02218.1.g00120.1.sm.mk, Zpz_sc00052.1.g00160.1.am.mk, Zpz_sc00744.1.g00150.1.am.mk, Zpz_sc03365.1.g00070.1.am.mk, Zpz_sc00869.1.g00090.1.am.mk, Zpz_sc00010.1.g00330.1.am.mk, Zpz_sc00092.1.g00470.1.am.mkhc, Zpz_sc02321.1.g00030.1.am.mkhc, Zpz_sc02167.1.g00110.1.am.mk, Zpz_sc03954.1.g00030.1.am.mk, Zpz_sc00543.1.g00140.1.am.mk, Zpz_sc00258.1.g00300.1.sm.mkhc, Zpz_sc00665.1.g00020.1.sm.mkhc, Zpz_sc03919.1.g00010.1.am.mk, Zpz_sc00052.1.g00280.1.sm.mkhc, Zpz_sc00556.1.g00300.1.am.mk, Zpz_sc00070.1.g00010.1.sm.mk,
Zpz_sc01725.1.g00030.1.am.mk, Zpz_sc00853.1.g00210.1.es.mkhc, Zpz_sc00012.1.g00390.1.am.mk, Zpz_sc01801.1.g00120.1.sm.mk, Zpz_sc00069.1.g00040.1.am.mkhc, Zpz_sc03061.1.g00090.1.am.mk, Zpz_sc00053.1.g00250.1.am.mkhc, Zpz_sc00001.1.g00760.1.sm.mkhc, Zpz_sc00001.1.g01020.1.sm.mkhc, Zpz_sc00648.1.g00090.1.am.mk, Zpz_sc09474.1.g00010.1.am.mk, Zpz_sc00804.1.g00040.1.sm.mkhc, Zpz_sc00727.1.g00110.1.sm.mkhc, Zpz_sc01000.1.g00010.1.am.mk, Zpz_sc04195.1.g00080.1.am.mk, Zpz_sc00155.1.g00330.1.am.mkhc, Zpz_sc01127.1.g00070.1.sm.mk, Zpz_sc00453.1.g00150.1.sm.mkhc, Zpz_sc01809.1.g00010.1.sm.mkhc, Zpz_sc00011.1.g00290.1.sm.mkhc, Zpz_sc00175.1.g00590.1.am.mk, Zpz_sc02107.1.g00010.1.am.mk, Zpz_sc00854.1.g00340.1.am.mk, Zpz_sc00497.1.g00240.1.am.mk, Zpz_sc02785.1.g00080.1.am.mk,
Zpz_sc00127.1.g00190.1.sm.mk, Zpz_sc00957.1.g00280.1.sm.mk, Zpz_sc00124.1.g00760.1.sm.mkhc, Zpz_sc01289.1.g00180.1.sm.mk, Zpz_sc05008.1.g00040.1.am.mk, Zpz_sc00016.1.g00030.1.sm.mkhc, Zpz_sc01591.1.g00140.1.sm.mk, Zpz_sc00017.1.g00360.1.sm.mkhc, Zpz_sc03995.1.g00050.1.sm.mk, Zpz_sc00568.1.g00200.1.sm.mk, Zpz_sc00859.1.g00230.1.sm.mk, Zpz_sc00088.1.g00380.1.am.mk, Zpz_sc01113.1.g00060.1.am.mk, Zpz_sc01747.1.g00050.1.am.mk, Zpz_sc01591.1.g00040.1.sm.mkhc, Zpz_sc00237.1.g00210.1.am.mk, Zpz_sc02159.1.g00140.1.am.mk, Zpz_sc00607.1.g00240.1.am.mkhc, Zpz_sc01051.1.g00140.1.sm.mkhc, Zpz_sc04014.1.g00030.1.am.mk, Zpz_sc02657.1.g00090.1.am.mk, Zpz_sc01710.1.g00090.1.sm.mk, Zpz_sc02870.1.g00010.1.am.mk, Zpz_sc00421.1.g00310.1.am.mk, Zpz_sc00277.1.g00390.1.sm.mkhc,
Zpz_sc02325.1.g00050.1.am.mkhc, Zpz_sc01470.1.g00130.1.sm.mk, Zpz_sc02898.1.g00050.1.am.mk, Zpz_sc01713.1.g00100.1.am.mk, Zpz_sc05634.1.g00010.1.am.mkhc, Zpz_sc00003.1.g01490.1.sm.mk, Zpz_sc03939.1.g00010.1.am.mk, Zpz_sc03610.1.g00090.1.sm.mk, Zpz_sc03249.1.g00050.1.sm.mk, Zpz_sc00235.1.g00160.1.am.mk, Zpz_sc03016.1.g00040.1.am.mk, Zpz_sc00437.1.g00230.1.sm.mk, Zpz_sc01657.1.g00190.1.am.mk, Zpz_sc04601.1.g00010.1.sm.mkhc, Zpz_sc00556.1.g00210.1.am.mk, Zpz_sc00146.1.g00050.1.am.mk, Zpz_sc01502.1.g00050.1.am.mkhc, Zpz_sc03455.1.g00060.1.am.mk, Zpz_sc03052.1.g00030.1.sm.mkhc, Zpz_sc00782.1.g00290.1.sm.mk, Zpz_sc01641.1.g00040.1.am.mk, Zpz_sc00282.1.g00410.1.am.mk, Zpz_sc00003.1.g00670.1.sm.mkhc, Zpz_sc02116.1.g00090.1.sm.mk, Zpz_sc03258.1.g00080.1.sm.mk,
Zpz_sc00016.1.g01030.1.am.mkhc, Zpz_sc01992.1.g00060.1.am.mk, Zpz_sc00556.1.g00080.1.sm.mkhc, Zpz_sc00336.1.g00360.1.am.mk, Zpz_sc00370.1.g00360.1.sm.mk, Zpz_sc00083.1.g00100.1.am.mk, Zpz_sc00045.1.g00550.1.am.mk, Zpz_sc00153.1.g00090.1.sm.mkhc, Zpz_sc01748.1.g00050.1.sm.mkhc, Zpz_sc00434.1.g00080.1.sm.mkhc, Zpz_sc00210.1.g00130.1.sm.mk, Zpz_sc05064.1.g00040.1.sm.mkhc, Zpz_sc00635.1.g00170.1.am.mk, Zpz_sc01559.1.g00240.1.am.mk, Zpz_sc00226.1.g00140.1.sm.mk, Zpz_sc00361.1.g00180.1.sm.mk, Zpz_sc02155.1.g00020.1.sm.mkhc, Zpz_sc00375.1.g00050.1.sm.mkhc, Zpz_sc00301.1.g00240.1.sm.mkhc, Zpz_sc00368.1.g00080.1.sm.mkhc, Zpz_sc00274.1.g00090.1.am.mk, Zpz_sc00032.1.g00170.1.sm.mkhc, Zpz_sc00108.1.g00420.1.am.mk, Zpz_sc06035.1.g00020.1.am.mk, Zpz_sc08470.1.g00010.1.am.mk,
Zpz_sc01113.1.g00030.1.am.mk, Zpz_sc00546.1.g00020.1.am.mk, Zpz_sc00052.1.g00200.1.sm.mk, Zpz_sc01684.1.g00060.1.am.mk, Zpz_sc05929.1.g00010.1.am.mk, Zpz_sc08226.1.g00010.1.am.mk, Zpz_sc00332.1.g00160.1.sm.mkhc, Zpz_sc01913.1.g00020.1.am.mk, Zpz_sc00353.1.g00010.1.am.mk, Zpz_sc02996.1.g00010.1.am.mk, Zpz_sc00090.1.g00720.1.sm.mk, Zpz_sc00225.1.g00170.1.sm.mk, Zpz_sc01002.1.g00150.1.am.mk, Zpz_sc00475.1.g00150.1.sm.mkhc, Zpz_sc00196.1.g00170.1.sm.mkhc, Zpz_sc00135.1.g00190.1.am.mk, Zpz_sc01020.1.g00090.1.am.mk, Zpz_sc02552.1.g00010.1.am.mk, Zpz_sc03305.1.g00060.1.am.mk, Zpz_sc00009.1.g00410.1.am.mk, Zpz_sc00056.1.g00230.1.sm.mk, Zpz_sc01263.1.g00070.1.am.mk, Zpz_sc00782.1.g00270.1.sm.mkhc, Zpz_sc01322.1.g00210.1.am.mk, Zpz_sc00275.1.g00250.1.sm.mk,
Zpz_sc00861.1.g00110.1.am.mk, Zpz_sc00016.1.g01260.1.sm.mkhc, Zpz_sc00187.1.g00190.1.sm.mk, Zpz_sc00534.1.g00170.1.sm.mkhc, Zpz_sc00089.1.g00060.1.sm.mk, Zpz_sc00213.1.g00090.1.es.mkhc, Zpz_sc00033.1.g00770.1.sm.mkhc, Zpz_sc01166.1.g00100.1.am.mk, Zpz_sc01232.1.g00080.1.am.mk, Zpz_sc00012.1.g00760.1.am.mk, Zpz_sc00891.1.g00050.1.sm.mkhc, Zpz_sc00234.1.g00060.1.sm.mk, Zpz_sc00352.1.g00020.1.am.mk, Zpz_sc00033.1.g00080.1.am.mkhc, Zpz_sc04315.1.g00010.1.sm.mkhc, Zpz_sc03284.1.g00010.1.sm.mk, Zpz_sc00034.1.g00180.1.sm.mk, Zpz_sc00349.1.g00280.1.sm.mkhc, Zpz_sc00854.1.g00080.1.am.mkhc, Zpz_sc00001.1.g02610.1.am.mk, Zpz_sc00767.1.g00070.1.am.mk, Zpz_sc01334.1.g00090.1.sm.mkhc, Zpz_sc00196.1.g00340.1.am.mk, Zpz_sc02361.1.g00050.1.sm.mk, Zpz_sc00965.1.g00130.1.am.mk,
Zpz_sc05302.1.g00020.1.am.mk, Zpz_sc07284.1.g00010.1.am.mk, Zpz_sc00341.1.g00090.1.am.mkhc, Zpz_sc00610.1.g00030.1.sm.mk, Zpz_sc02927.1.g00030.1.am.mk, Zpz_sc08236.1.g00010.1.am.mk, Zpz_sc02284.1.g00010.1.sm.mkhc, Zpz_sc00999.1.g00030.1.sm.mk, Zpz_sc00964.1.g00250.1.sm.mk, Zpz_sc00533.1.g00070.1.sm.mk, Zpz_sc00239.1.g00230.1.sm.mkhc, Zpz_sc01485.1.g00020.1.am.mk, Zpz_sc01602.1.g00090.1.sm.mkhc, Zpz_sc00522.1.g00400.1.sm.mk, Zpz_sc00486.1.g00300.1.am.mk, Zpz_sc02241.1.g00070.1.sm.mk, Zpz_sc04048.1.g00020.1.am.mk, Zpz_sc00171.1.g00130.1.sm.mk, Zpz_sc02210.1.g00090.1.sm.mkhc, Zpz_sc01415.1.g00070.1.sm.mkhc, Zpz_sc00528.1.g00170.1.sm.mkhc, Zpz_sc00657.1.g00390.1.am.mk, Zpz_sc00857.1.g00100.1.sm.mkhc, Zpz_sc02213.1.g00050.1.sm.mkhc, Zpz_sc02044.1.g00010.1.am.mk,
Zpz_sc02495.1.g00050.1.sm.mkhc, Zpz_sc00462.1.g00040.1.am.mkhc, Zpz_sc00291.1.g00240.1.sm.mkhc, Zpz_sc01184.1.g00030.1.am.mk, Zpz_sc00165.1.g00520.1.am.mk, Zpz_sc00273.1.g00070.1.am.mk, Zpz_sc00548.1.g00130.1.sm.mkhc, Zpz_sc04567.1.g00060.1.am.mk, Zpz_sc00366.1.g00130.1.am.mk, Zpz_sc00515.1.g00150.1.am.mk, Zpz_sc00039.1.g00650.1.sm.mkhc, Zpz_sc00035.1.g00040.1.sm.mk, Zpz_sc00012.1.g00500.1.sm.mk, Zpz_sc00578.1.g00270.1.sm.mkhc, Zpz_sc01194.1.g00020.1.sm.mk, Zpz_sc00048.1.g00350.1.sm.mk, Zpz_sc00211.1.g00150.1.sm.mkhc, Zpz_sc02854.1.g00020.1.sm.mk, Zpz_sc00587.1.g00060.1.sm.mk, Zpz_sc01824.1.g00190.1.am.mkhc, Zpz_sc01160.1.g00100.1.am.mk, Zpz_sc00579.1.g00400.1.sm.mk, Zpz_sc00368.1.g00250.1.sm.mk, Zpz_sc00338.1.g00120.1.sm.mkhc, Zpz_sc02886.1.g00050.1.am.mk,
Zpz_sc00024.1.g00420.1.sm.mk, Zpz_sc02315.1.g00060.1.am.mkhc, Zpz_sc01195.1.g00020.1.am.mk, Zpz_sc00095.1.g00210.1.sm.mkhc, Zpz_sc02064.1.g00020.1.am.mk, Zpz_sc00156.1.g00020.1.am.mkhc, Zpz_sc00324.1.g00090.1.am.mk, Zpz_sc01856.1.g00040.1.sm.mkhc, Zpz_sc03910.1.g00050.1.sm.mk, Zpz_sc01779.1.g00050.1.am.mk, Zpz_sc00232.1.g00180.1.sm.mkhc, Zpz_sc00564.1.g00150.1.am.mkhc, Zpz_sc10540.1.g00010.1.sm.mk, Zpz_sc05299.1.g00050.1.sm.mkhc, Zpz_sc08632.1.g00010.1.am.mk, Zpz_sc00911.1.g00100.1.sm.mkhc, Zpz_sc01457.1.g00110.1.am.mk, Zpz_sc00441.1.g00190.1.am.mkhc, Zpz_sc00252.1.g00160.1.sm.mkhc, Zpz_sc00017.1.g01430.1.sm.mkhc, Zpz_sc00406.1.g00240.1.sm.mkhc, Zpz_sc00563.1.g00190.1.sm.mkhc, Zpz_sc00647.1.g00040.1.sm.mk, Zpz_sc00263.1.g00320.1.am.mkhc, Zpz_sc01076.1.g00110.1.sm.mkhc,
Zpz_sc03222.1.g00010.1.am.mk, Zpz_sc01330.1.g00140.1.am.mk, Zpz_sc02363.1.g00070.1.am.mk, Zpz_sc01041.1.g00200.1.am.mk, Zpz_sc00442.1.g00020.1.sm.mk, Zpz_sc04022.1.g00030.1.am.mk, Zpz_sc01301.1.g00090.1.sm.mkhc, Zpz_sc04812.1.g00020.1.am.mkhc, Zpz_sc00810.1.g00140.1.sm.mkhc, Zpz_sc00088.1.g00230.1.sm.mkhc, Zpz_sc00563.1.g00110.1.am.mk, Zpz_sc02273.1.g00020.1.am.mk, Zpz_sc00426.1.g00280.1.am.mk, Zpz_sc00020.1.g00040.1.sm.mkhc, Zpz_sc01254.1.g00190.1.am.mk, Zpz_sc00368.1.g00290.1.am.mk, Zpz_sc02922.1.g00050.1.am.mk, Zpz_sc01543.1.g00080.1.sm.mkhc, Zpz_sc00264.1.g00080.1.am.mk, Zpz_sc00037.1.g00220.1.am.mk, Zpz_sc01256.1.g00060.1.sm.mkhc, Zpz_sc00891.1.g00080.1.am.mkhc, Zpz_sc01497.1.g00050.1.sm.mk, Zpz_sc00196.1.g00280.1.sm.mk, Zpz_sc00292.1.g00230.1.sm.mk,
Zpz_sc00987.1.g00120.1.sm.mkhc, Zpz_sc00324.1.g00020.1.sm.mk, Zpz_sc01419.1.g00050.1.sm.mk, Zpz_sc00750.1.g00040.1.am.mk, Zpz_sc00200.1.g00260.1.sm.mkhc, Zpz_sc00004.1.g01790.1.sm.mkhc, Zpz_sc01560.1.g00020.1.sm.mkhc, Zpz_sc00251.1.g00210.1.sm.mkhc, Zpz_sc00004.1.g00990.1.sm.mkhc, Zpz_sc00289.1.g00320.1.sm.mkhc, Zpz_sc05096.1.g00030.1.sm.mk, Zpz_sc03564.1.g00050.1.am.mk, Zpz_sc00703.1.g00110.1.sm.mkhc, Zpz_sc04168.1.g00010.1.sm.mkhc, Zpz_sc00666.1.g00170.1.am.mk, Zpz_sc00578.1.g00070.1.sm.mkhc, Zpz_sc00532.1.g00280.1.sm.mkhc, Zpz_sc00407.1.g00070.1.am.mk, Zpz_sc01273.1.g00080.1.am.mk, Zpz_sc00109.1.g00530.1.sm.mkhc, Zpz_sc00014.1.g00370.1.am.mk, Zpz_sc00001.1.g01410.1.am.mkhc, Zpz_sc00266.1.g00220.1.am.mk, Zpz_sc00060.1.g00700.1.am.mk, Zpz_sc00053.1.g00560.1.sm.mkhc,
Zpz_sc01369.1.g00020.1.sm.mk, Zpz_sc00030.1.g00440.1.am.mk, Zpz_sc03030.1.g00050.1.sm.mkhc, Zpz_sc01287.1.g00140.1.am.mkhc, Zpz_sc03217.1.g00020.1.am.mk, Zpz_sc01280.1.g00050.1.am.mkhc, Zpz_sc00217.1.g00230.1.am.mk, Zpz_sc00350.1.g00100.1.sm.mk, Zpz_sc00923.1.g00360.1.sm.mkhc, Zpz_sc01671.1.g00050.1.sm.mk, Zpz_sc00160.1.g00130.1.sm.mkhc, Zpz_sc05278.1.g00050.1.sm.mk, Zpz_sc02285.1.g00110.1.sm.mkhc, Zpz_sc03028.1.g00080.1.am.mkhc, Zpz_sc02392.1.g00070.1.am.mk, Zpz_sc00146.1.g00550.1.sm.mkhc, Zpz_sc00025.1.g00270.1.am.mk, Zpz_sc00510.1.g00190.1.sm.mk, Zpz_sc01143.1.g00130.1.sm.mkhc, Zpz_sc01454.1.g00260.1.sm.mk, Zpz_sc00201.1.g00010.1.sm.mk, Zpz_sc00373.1.g00070.1.sm.mkhc, Zpz_sc01028.1.g00110.1.sm.mkhc, Zpz_sc01024.1.g00060.1.sm.mkhc, Zpz_sc00024.1.g00220.1.am.mk,
Zpz_sc00004.1.g00590.1.am.mk, Zpz_sc00013.1.g00280.1.sm.mkhc, Zpz_sc00999.1.g00190.1.sm.mk, Zpz_sc00121.1.g00090.1.am.mk, Zpz_sc02913.1.g00050.1.sm.mkhc, Zpz_sc00439.1.g00190.1.am.mk, Zpz_sc00748.1.g00100.1.am.mk, Zpz_sc00668.1.g00110.1.sm.mkhc, Zpz_sc01227.1.g00040.1.sm.mkhc, Zpz_sc00992.1.g00010.1.am.mk, Zpz_sc01025.1.g00040.1.am.mk, Zpz_sc00889.1.g00290.1.sm.mkhc, Zpz_sc00002.1.g01480.1.am.mk, Zpz_sc03263.1.g00040.1.sm.mkhc, Zpz_sc00034.1.g00090.1.am.mk, Zpz_sc03074.1.g00110.1.sm.mk, Zpz_sc01916.1.g00030.1.am.mk, Zpz_sc02137.1.g00030.1.sm.mk, Zpz_sc00054.1.g00110.1.sm.mkhc, Zpz_sc00849.1.g00040.1.sm.mk, Zpz_sc00362.1.g00140.1.am.mkhc, Zpz_sc01776.1.g00060.1.sm.mkhc, Zpz_sc02421.1.g00150.1.am.mkhc, Zpz_sc00627.1.g00210.1.sm.mk, Zpz_sc00896.1.g00130.1.sm.mk,
Zpz_sc02761.1.g00030.1.sm.mkhc, Zpz_sc00055.1.g00510.1.sm.mkhc, Zpz_sc00585.1.g00250.1.sm.mkhc, Zpz_sc02894.1.g00060.1.am.mkhc, Zpz_sc00275.1.g00170.1.sm.mk, Zpz_sc00893.1.g00210.1.sm.mk, Zpz_sc00412.1.g00340.1.sm.mkhc, Zpz_sc02098.1.g00080.1.sm.mk, Zpz_sc01071.1.g00050.1.am.mk, Zpz_sc01403.1.g00110.1.sm.mk, Zpz_sc01793.1.g00020.1.am.mk, Zpz_sc01056.1.g00080.1.am.mkhc, Zpz_sc02075.1.g00180.1.sm.mk, Zpz_sc03983.1.g00010.1.am.mk, Zpz_sc01629.1.g00070.1.sm.mk, Zpz_sc01556.1.g00120.1.sm.mkhc, Zpz_sc01042.1.g00330.1.am.mk, Zpz_sc02759.1.g00050.1.sm.mkhc, Zpz_sc00556.1.g00240.1.sm.mkhc, Zpz_sc00684.1.g00040.1.am.mkhc, Zpz_sc00564.1.g00190.1.sm.mkhc, Zpz_sc02077.1.g00130.1.sm.mkhc, Zpz_sc00299.1.g00030.1.am.mk, Zpz_sc00991.1.g00110.1.am.mk, Zpz_sc02034.1.g00010.1.am.mkhc,
Zpz_sc00080.1.g00270.1.sm.mk, Zpz_sc00044.1.g00100.1.am.mk, Zpz_sc00226.1.g00010.1.am.mk, Zpz_sc03551.1.g00010.1.am.mk, Zpz_sc01659.1.g00050.1.sm.mk, Zpz_sc00518.1.g00210.1.sm.mk, Zpz_sc00818.1.g00210.1.sm.mk, Zpz_sc00892.1.g00040.1.am.mk, Zpz_sc00740.1.g00010.1.am.mk, Zpz_sc00115.1.g00180.1.am.mk, Zpz_sc00419.1.g00160.1.sm.mk, Zpz_sc00765.1.g00080.1.es.mkhc, Zpz_sc00148.1.g00350.1.sm.mk, Zpz_sc01733.1.g00040.1.sm.mk, Zpz_sc02746.1.g00030.1.sm.mk, Zpz_sc00004.1.g00680.1.sm.mkhc, Zpz_sc01315.1.g00070.1.sm.mk, Zpz_sc00085.1.g00130.1.am.mk, Zpz_sc01423.1.g00100.1.am.mk, Zpz_sc00031.1.g00770.1.sm.mk, Zpz_sc00746.1.g00220.1.am.mk, Zpz_sc03452.1.g00040.1.sm.mk, Zpz_sc00013.1.g00180.1.sm.mk, Zpz_sc00919.1.g00230.1.am.mkhc, Zpz_sc00484.1.g00150.1.es.mkhc,
Zpz_sc01295.1.g00070.1.am.mk, Zpz_sc00187.1.g00510.1.am.mk, Zpz_sc00016.1.g00480.1.am.mk, Zpz_sc00561.1.g00120.1.am.mk, Zpz_sc00417.1.g00030.1.am.mk, Zpz_sc00459.1.g00130.1.sm.mk, Zpz_sc03625.1.g00010.1.am.mk, Zpz_sc00055.1.g00230.1.sm.mk, Zpz_sc04189.1.g00010.1.sm.mk, Zpz_sc01208.1.g00070.1.sm.mk, Zpz_sc02704.1.g00020.1.am.mkhc, Zpz_sc03569.1.g00030.1.am.mk, Zpz_sc02336.1.g00100.1.sm.mk, Zpz_sc02695.1.g00040.1.am.mk, Zpz_sc00346.1.g00350.1.sm.mk, Zpz_sc00769.1.g00070.1.sm.mk, Zpz_sc02563.1.g00100.1.sm.mk, Zpz_sc00033.1.g00630.1.sm.mkhc, Zpz_sc00526.1.g00140.1.am.mk, Zpz_sc00134.1.g00580.1.sm.mk, Zpz_sc00198.1.g00160.1.sm.mk, Zpz_sc02670.1.g00080.1.sm.mkhc, Zpz_sc00378.1.g00210.1.am.mk, Zpz_sc04764.1.g00020.1.sm.mkhc, Zpz_sc03462.1.g00040.1.am.mk,
Zpz_sc00606.1.g00080.1.am.mk, Zpz_sc02218.1.g00060.1.am.mk, Zpz_sc00172.1.g00070.1.am.mkhc, Zpz_sc01047.1.g00230.1.am.mk, Zpz_sc00045.1.g00180.1.sm.mk, Zpz_sc06167.1.g00010.1.sm.mk, Zpz_sc02434.1.g00060.1.sm.mkhc, Zpz_sc01256.1.g00120.1.am.mkhc, Zpz_sc00117.1.g00190.1.am.mk, Zpz_sc00130.1.g00320.1.sm.mkhc, Zpz_sc02775.1.g00020.1.sm.mk, Zpz_sc02497.1.g00010.1.am.mk, Zpz_sc00497.1.g00230.1.sm.mkhc, Zpz_sc02099.1.g00070.1.am.mk, Zpz_sc04626.1.g00020.1.am.mk, Zpz_sc01010.1.g00120.1.am.mk, Zpz_sc03221.1.g00010.1.sm.mk, Zpz_sc00121.1.g00330.1.am.mk, Zpz_sc00003.1.g00510.1.sm.mkhc, Zpz_sc02400.1.g00090.1.sm.mk, Zpz_sc01720.1.g00030.1.sm.mkhc, Zpz_sc00155.1.g00200.1.am.mkhc, Zpz_sc00274.1.g00080.1.sm.mkhc, Zpz_sc02370.1.g00090.1.am.mk, Zpz_sc04177.1.g00010.1.am.mk,
Zpz_sc00472.1.g00360.1.am.mkhc, Zpz_sc00092.1.g00060.1.sm.mkhc, Zpz_sc00676.1.g00080.1.sm.mkhc, Zpz_sc00088.1.g00210.1.am.mkhc, Zpz_sc00017.1.g00720.1.am.mk, Zpz_sc00015.1.g00300.1.sm.mkhc, Zpz_sc06197.1.g00010.1.am.mk, Zpz_sc01543.1.g00040.1.am.mk, Zpz_sc00406.1.g00110.1.am.mk, Zpz_sc00187.1.g00070.1.am.mk, Zpz_sc02206.1.g00080.1.am.mk, Zpz_sc03246.1.g00060.1.am.mk, Zpz_sc01038.1.g00110.1.am.mk, Zpz_sc00490.1.g00140.1.am.mk, Zpz_sc00632.1.g00060.1.sm.mkhc, Zpz_sc01716.1.g00040.1.sm.mkhc, Zpz_sc01297.1.g00190.1.sm.mk, Zpz_sc00036.1.g00080.1.am.mk, Zpz_sc00569.1.g00200.1.sm.mkhc, Zpz_sc00627.1.g00410.1.sm.mkhc, Zpz_sc00636.1.g00310.1.sm.mk, Zpz_sc00443.1.g00240.1.sm.mkhc, Zpz_sc02359.1.g00030.1.sm.mk, Zpz_sc00077.1.g00520.1.am.mkhc, Zpz_sc00134.1.g00600.1.sm.mk,
Zpz_sc01976.1.g00090.1.sm.mkhc, Zpz_sc03587.1.g00010.1.sm.mk, Zpz_sc02357.1.g00080.1.sm.mkhc, Zpz_sc01370.1.g00140.1.sm.mk, Zpz_sc05217.1.g00010.1.sm.mkhc, Zpz_sc00361.1.g00080.1.sm.mkhc, Zpz_sc00124.1.g00300.1.am.mk, Zpz_sc06370.1.g00010.1.am.mk, Zpz_sc00814.1.g00090.1.sm.mk, Zpz_sc01188.1.g00160.1.am.mk, Zpz_sc01103.1.g00080.1.sm.mkhc, Zpz_sc01783.1.g00080.1.sm.mkhc, Zpz_sc00716.1.g00050.1.sm.mkhc, Zpz_sc00559.1.g00240.1.am.mk, Zpz_sc01840.1.g00040.1.sm.mkhc, Zpz_sc02210.1.g00060.1.sm.mk, Zpz_sc00411.1.g00250.1.am.mk, Zpz_sc04949.1.g00020.1.sm.mk, Zpz_sc02026.1.g00130.1.sm.mkhc, Zpz_sc02021.1.g00050.1.sm.mkhc, Zpz_sc01523.1.g00100.1.sm.mkhc, Zpz_sc00027.1.g00420.1.am.mk, Zpz_sc00661.1.g00210.1.sm.mk, Zpz_sc04059.1.g00030.1.sm.mk, Zpz_sc02465.1.g00010.1.am.mk,
Zpz_sc00861.1.g00170.1.am.mk, Zpz_sc00289.1.g00350.1.sm.mkhc, Zpz_sc03411.1.g00030.1.am.mk, Zpz_sc01222.1.g00170.1.sm.mk, Zpz_sc02016.1.g00190.1.sm.mk, Zpz_sc02787.1.g00010.1.sm.mkhc, Zpz_sc03775.1.g00030.1.am.mk, Zpz_sc01142.1.g00170.1.sm.mkhc, Zpz_sc02156.1.g00010.1.sm.mkhc, Zpz_sc01365.1.g00040.1.sm.mkhc, Zpz_sc02003.1.g00010.1.am.mk, Zpz_sc00097.1.g00550.1.sm.mkhc, Zpz_sc00991.1.g00120.1.sm.mk, Zpz_sc02291.1.g00080.1.am.mkhc, Zpz_sc00318.1.g00110.1.sm.mkhc, Zpz_sc01205.1.g00170.1.sm.mk, Zpz_sc01560.1.g00090.1.sm.mk, Zpz_sc04894.1.g00030.1.am.mk, Zpz_sc00370.1.g00100.1.am.mk, Zpz_sc00195.1.g00220.1.sm.mkhc, Zpz_sc00514.1.g00100.1.sm.mk, Zpz_sc00629.1.g00230.1.am.mk, Zpz_sc08835.1.g00010.1.am.mk, Zpz_sc02448.1.g00120.1.am.mk, Zpz_sc01729.1.g00060.1.sm.mk,
Zpz_sc02285.1.g00100.1.sm.mk, Zpz_sc02069.1.g00140.1.am.mkhc, Zpz_sc01072.1.g00200.1.am.mk, Zpz_sc00366.1.g00220.1.am.mk, Zpz_sc00309.1.g00490.1.sm.mk, Zpz_sc00446.1.g00170.1.am.mk, Zpz_sc00237.1.g00610.1.am.mk, Zpz_sc03830.1.g00040.1.sm.mkhc, Zpz_sc00003.1.g01360.1.sm.mkhc, Zpz_sc00161.1.g00180.1.sm.mkhc, Zpz_sc01712.1.g00080.1.sm.mkhc, Zpz_sc01833.1.g00030.1.am.mk, Zpz_sc02690.1.g00100.1.sm.mkhc, Zpz_sc01752.1.g00060.1.am.mk, Zpz_sc06861.1.g00010.1.sm.mk, Zpz_sc00836.1.g00100.1.sm.mkhc, Zpz_sc08700.1.g00010.1.am.mk, Zpz_sc00121.1.g00680.1.sm.mkhc, Zpz_sc00054.1.g00060.1.sm.mkhc, Zpz_sc03634.1.g00030.1.sm.mk, Zpz_sc01161.1.g00160.1.sm.mkhc, Zpz_sc01872.1.g00050.1.sm.mkhc, Zpz_sc09817.1.g00010.1.am.mk, Zpz_sc00120.1.g00780.1.sm.mk, Zpz_sc02777.1.g00040.1.sm.mkhc,
Zpz_sc00648.1.g00180.1.sm.mk, Zpz_sc01886.1.g00030.1.am.mk, Zpz_sc01189.1.g00250.1.am.mk, Zpz_sc00356.1.g00160.1.es.mkhc, Zpz_sc00035.1.g00080.1.am.mk, Zpz_sc02067.1.g00080.1.sm.mkhc, Zpz_sc02817.1.g00010.1.sm.mkhc, Zpz_sc00322.1.g00270.1.am.mk, Zpz_sc00003.1.g01120.1.sm.mkhc, Zpz_sc01255.1.g00070.1.sm.mk, Zpz_sc01323.1.g00180.1.sm.mk, Zpz_sc01449.1.g00100.1.am.mk, Zpz_sc02331.1.g00060.1.sm.mk, Zpz_sc00235.1.g00070.1.sm.mk, Zpz_sc00167.1.g00130.1.am.mk, Zpz_sc02025.1.g00020.1.sm.mkhc, Zpz_sc02932.1.g00050.1.sm.mkhc, Zpz_sc00398.1.g00190.1.sm.mk, Zpz_sc00628.1.g00240.1.sm.mkhc, Zpz_sc00105.1.g00060.1.sm.mk, Zpz_sc03944.1.g00070.1.sm.mkhc, Zpz_sc00338.1.g00210.1.am.mk, Zpz_sc00055.1.g00760.1.am.mk, Zpz_sc00837.1.g00050.1.sm.mk, Zpz_sc07076.1.g00010.1.sm.mk,
Zpz_sc01627.1.g00090.1.sm.mkhc, Zpz_sc00253.1.g00050.1.am.mk, Zpz_sc00607.1.g00190.1.am.mk, Zpz_sc00895.1.g00070.1.sm.mkhc, Zpz_sc00124.1.g00130.1.am.mk, Zpz_sc00569.1.g00150.1.sm.mkhc, Zpz_sc01148.1.g00020.1.am.mk, Zpz_sc04811.1.g00010.1.sm.mk, Zpz_sc00124.1.g00590.1.sm.mkhc, Zpz_sc00149.1.g00100.1.sm.mk, Zpz_sc00143.1.g00190.1.sm.mk, Zpz_sc03441.1.g00050.1.am.mk, Zpz_sc00813.1.g00060.1.sm.mk, Zpz_sc00596.1.g00340.1.am.mkhc, Zpz_sc00449.1.g00120.1.sm.mk, Zpz_sc01706.1.g00150.1.sm.mk, Zpz_sc01502.1.g00150.1.am.mk, Zpz_sc00444.1.g00330.1.am.mk, Zpz_sc02036.1.g00080.1.sm.mkhc, Zpz_sc00096.1.g00380.1.am.mk, Zpz_sc02837.1.g00070.1.sm.mkhc, Zpz_sc00117.1.g00610.1.sm.mk, Zpz_sc02097.1.g00050.1.am.mk, Zpz_sc00823.1.g00120.1.am.mk, Zpz_sc05863.1.g00010.1.am.mk,
Zpz_sc00254.1.g00350.1.am.mk, Zpz_sc01410.1.g00020.1.am.mk, Zpz_sc06659.1.g00010.1.sm.mk, Zpz_sc01927.1.g00130.1.am.mk, Zpz_sc06588.1.g00010.1.am.mk, Zpz_sc01782.1.g00140.1.am.mkhc, Zpz_sc00685.1.g00110.1.am.mk, Zpz_sc00008.1.g01140.1.am.mk, Zpz_sc00239.1.g00240.1.am.mk, Zpz_sc01489.1.g00060.1.am.mk, Zpz_sc00155.1.g00470.1.am.mk, Zpz_sc01516.1.g00200.1.sm.mkhc, Zpz_sc00040.1.g00660.1.am.mk, Zpz_sc00911.1.g00200.1.am.mk, Zpz_sc00021.1.g00280.1.sm.mk, Zpz_sc01594.1.g00020.1.am.mk, Zpz_sc00001.1.g02470.1.sm.mk, Zpz_sc00390.1.g00220.1.am.mk, Zpz_sc06282.1.g00010.1.am.mk, Zpz_sc00168.1.g00120.1.sm.mk, Zpz_sc01621.1.g00130.1.am.mk, Zpz_sc00282.1.g00370.1.am.mk, Zpz_sc00334.1.g00110.1.sm.mkhc, Zpz_sc02908.1.g00050.1.am.mk, Zpz_sc00596.1.g00030.1.am.mk,
Zpz_sc00172.1.g00400.1.am.mk, Zpz_sc02868.1.g00020.1.am.mk, Zpz_sc00168.1.g00540.1.am.mk, Zpz_sc00561.1.g00180.1.sm.mkhc, Zpz_sc00527.1.g00170.1.sm.mkhc, Zpz_sc00533.1.g00120.1.am.mk, Zpz_sc00206.1.g00160.1.am.mk, Zpz_sc02446.1.g00080.1.sm.mkhc, Zpz_sc03392.1.g00010.1.am.mk, Zpz_sc00018.1.g00360.1.sm.mkhc, Zpz_sc00483.1.g00160.1.sm.mk, Zpz_sc03080.1.g00120.1.sm.mkhc, Zpz_sc01912.1.g00090.1.sm.mk, Zpz_sc01454.1.g00090.1.sm.mkhc, Zpz_sc02180.1.g00060.1.sm.mk, Zpz_sc01536.1.g00040.1.am.mk, Zpz_sc00003.1.g00090.1.am.mk, Zpz_sc01951.1.g00100.1.am.mk, Zpz_sc00547.1.g00210.1.am.mk, Zpz_sc04992.1.g00010.1.am.mk, Zpz_sc00137.1.g00400.1.sm.mkhc, Zpz_sc01032.1.g00250.1.am.mkhc, Zpz_sc02575.1.g00030.1.sm.mk, Zpz_sc02121.1.g00020.1.am.mk, Zpz_sc00713.1.g00270.1.am.mk,
Zpz_sc01259.1.g00070.1.am.mkhc, Zpz_sc07542.1.g00010.1.sm.mkhc, Zpz_sc03241.1.g00050.1.am.mk, Zpz_sc02006.1.g00110.1.am.mk, Zpz_sc00143.1.g00220.1.sm.mk, Zpz_sc00047.1.g00630.1.am.mk, Zpz_sc03004.1.g00090.1.am.mk, Zpz_sc00206.1.g00450.1.am.mk, Zpz_sc01403.1.g00080.1.sm.mkhc, Zpz_sc00304.1.g00010.1.am.mk, Zpz_sc00340.1.g00020.1.am.mk, Zpz_sc00048.1.g00070.1.sm.mkhc, Zpz_sc01264.1.g00150.1.sm.mk, Zpz_sc02950.1.g00040.1.am.mk, Zpz_sc00234.1.g00520.1.sm.mkhc, Zpz_sc00709.1.g00150.1.sm.mkhc, Zpz_sc00288.1.g00050.1.sm.mkhc, Zpz_sc00587.1.g00220.1.am.mk, Zpz_sc01230.1.g00200.1.sm.mk, Zpz_sc02560.1.g00040.1.sm.mkhc, Zpz_sc00196.1.g00260.1.sm.mkhc, Zpz_sc00385.1.g00020.1.sm.mk, Zpz_sc00269.1.g00320.1.am.mk, Zpz_sc00239.1.g00290.1.am.mk, Zpz_sc02070.1.g00070.1.sm.mkhc,
Zpz_sc00097.1.g00430.1.sm.mk, Zpz_sc01271.1.g00080.1.sm.mkhc, Zpz_sc00234.1.g00140.1.sm.mkhc, Zpz_sc03671.1.g00020.1.am.mk, Zpz_sc00511.1.g00340.1.sm.mkhc, Zpz_sc04414.1.g00040.1.sm.mk, Zpz_sc00790.1.g00080.1.am.mkhc, Zpz_sc02406.1.g00030.1.am.mk, Zpz_sc01130.1.g00110.1.am.mk, Zpz_sc00279.1.g00590.1.sm.mk, Zpz_sc04623.1.g00020.1.am.mk, Zpz_sc00539.1.g00060.1.am.mk, Zpz_sc00052.1.g00180.1.am.mkhc, Zpz_sc00801.1.g00060.1.am.mk, Zpz_sc00045.1.g00040.1.sm.mkhc, Zpz_sc01707.1.g00130.1.am.mk, Zpz_sc00495.1.g00030.1.sm.mk, Zpz_sc00163.1.g00150.1.sm.mk, Zpz_sc03050.1.g00010.1.sm.mkhc, Zpz_sc03103.1.g00080.1.sm.mkhc, Zpz_sc00496.1.g00150.1.sm.mkhc, Zpz_sc01841.1.g00060.1.sm.mkhc, Zpz_sc02982.1.g00050.1.sm.mk, Zpz_sc02968.1.g00080.1.am.mk, Zpz_sc02013.1.g00070.1.am.mk,
Zpz_sc00642.1.g00100.1.sm.mk, Zpz_sc01866.1.g00020.1.sm.mkhc, Zpz_sc00363.1.g00060.1.sm.mkhc, Zpz_sc02518.1.g00020.1.sm.mkhc, Zpz_sc00016.1.g00180.1.am.mkhc, Zpz_sc00080.1.g00130.1.am.mkhc, Zpz_sc00001.1.g02620.1.am.mk, Zpz_sc03086.1.g00030.1.am.mk, Zpz_sc01042.1.g00070.1.sm.mk, Zpz_sc01717.1.g00120.1.am.mk, Zpz_sc04059.1.g00020.1.sm.mk, Zpz_sc01294.1.g00040.1.sm.mkhc, Zpz_sc00360.1.g00100.1.sm.mkhc, Zpz_sc01397.1.g00200.1.sm.mkhc, Zpz_sc00375.1.g00440.1.sm.mk, Zpz_sc02153.1.g00020.1.sm.mk, Zpz_sc00060.1.g00370.1.sm.mkhc, Zpz_sc03779.1.g00030.1.am.mk, Zpz_sc00031.1.g00850.1.sm.mk, Zpz_sc00462.1.g00100.1.sm.mkhc, Zpz_sc00655.1.g00200.1.sm.mk, Zpz_sc05782.1.g00010.1.am.mk, Zpz_sc00184.1.g00040.1.sm.mk, Zpz_sc00692.1.g00030.1.am.mkhc, Zpz_sc00569.1.g00350.1.am.mk
